A KEGG organism pathway
Organism: Chrysemys picta (western painted turtle) (Eukaryotes > Animals > Reptiles > Testudines)
Derived from the reference map by orthology, which does not show that the pathway is active here.

Interactions and regulation (reference wiring, genes placed by orthology):
- Calcium cation binds GUCA1B group (GUCA1B, GUCA1A, GUCA1C, 101943437 [GUCA1]).
- GUCA1B group inhibits GUCY2D.
- GUCY2D activates 3',5'-Cyclic GMP.
- RCVRN inhibits GRK7.
- RCVRN binds Calcium cation.
- Calcium cation binds CALM1 group (CALM1, CALM3, CALML3, CALML4, CALM2, CALML6, 101937671 [CALM]).
- CALM1 group inhibits CNGA1/CNGB1.
- 3',5'-Cyclic GMP binds CNGA1/CNGB1.
- RCVRN dissociates from Calcium cation.
- GRK7 inhibits RHO/101945698 [RHO] by phosphorylation.
- RHO/101945698 [RHO] activates GNAT2/GNAT1/GNB1.
- GNAT2/GNAT1/GNB1 activates PDE6B/PDE6G.
- SAG inhibits RHO/101945698 [RHO].
- RGS9 inhibits GNAT2/GNAT1/GNB1.
- Magnesium cation binds GUCA1B group.
- GUCA1B group activates GUCY2D.
- RHO/101945698 [RHO] binds 11-cis-Retinal.
- Retinal binds RHO/101945698 [RHO].
- 3',5'-Cyclic GMP dissociates from CNGA1/CNGB1.

Genes:
- GRK7 (101943692): rhodopsin kinase [K00909; EC 2.7.11.14]
- CALM1 (101936416): calmodulin-1 [K02183]
- 101937671: calmodulin-1 [K02183]
- CALM3 (101938950): calmodulin-3 [K02183]
- CALML3 (101942525): calmodulin isoform X1 [K02183]
- CALML4 (101947874): calmodulin-like protein 4 isoform X1 [K02183]
- CALM2 (101951852): calmodulin-2 [K02183]
- CALML6 (101952671): calmodulin-like protein 6 isoform X1 [K02183]
- RHO (101931089): rhodopsin [K04250]
- 101945698: rhodopsin [K04250]
- GNB1 (101953229): guanine nucleotide-binding protein G(I)/G(S)/G(T) subunit beta-1 [K04536]
- GNAT2 (101941443): guanine nucleotide-binding protein G(t) subunit alpha 1/2 [K04631]
- GNAT1 (101946829): guanine nucleotide-binding protein G(t) subunit alpha 1/2 [K04631]
- CNGA1 (101951156): cGMP-gated cation channel alpha-1 isoform X1 [K04948]
- CNGB1 (101931071): cyclic nucleotide-gated cation channel beta-1 isoform X1 [K04952]
- GUCA1B (101930852): guanylate cyclase activator 1 [K08328]
- GUCA1A (101941126): guanylate cyclase activator 1 [K08328]
- 101943437: guanylate cyclase activator 1 [K08328]
- GUCA1C (101953086): guanylate cyclase activator 1 [K08328]
- GUCY2D (101953314): retinal guanylyl cyclase 2 [K12321; EC 4.6.1.2]
- SLC24A1 (101951368): solute carrier family 24 (sodium/potassium/calcium exchanger), member 1 [K13749]
- PDE6B (101949535): rod cGMP-specific 3',5'-cyclic phosphodiesterase subunit beta [K13756; EC 3.1.4.35]
- PDE6G (103306061): retinal rod rhodopsin-sensitive cGMP 3',5'-cyclic phosphodiesterase subunit gamma isoform X3 [K13759]
- RCVRN (101950946): recoverin [K13764]
- RGS9 (101952453): regulator of G-protein signaling 9 [K13765]
- SAG (101931079): S-arrestin [K19627]

The pathway described above: Phototransduction - Chrysemys picta (western painted turtle)
KEGG pathway cpic04744
Class: Organismal Systems > Sensory system
